Pathway: Purine metabolism - Streptomyces rubrolavendulae
KEGG pathway srn00230
Organism: Streptomyces rubrolavendulae (Prokaryotes > Bacteria > Actinomycetota > Streptomyces)
Projected from a reference pathway through KEGG orthologs, so not all of it need apply to this organism.
Class: Metabolism > Nucleotide metabolism

De novo purine biosynthesis, PRPP + glutamine => IMP (module M00048, complete in this genome):
Step 1: 5-Phospho-alpha-D-ribose 1-diphosphate + L-Glutamine => 5-Phosphoribosylamine. 5-Phosphoribosylamine + Diphosphate + L-Glutamate <=> L-Glutamine + 5-Phospho-alpha-D-ribose 1-diphosphate + H2O (R01072, EC 2.4.2.14). Catalysed by amidophosphoribosyltransferase: purF (A4G23_02620).
Step 2: 5-Phosphoribosylamine => 5'-Phosphoribosylglycinamide. ATP + 5-Phosphoribosylamine + Glycine <=> ADP + Orthophosphate + 5'-Phosphoribosylglycinamide (R04144, EC 6.3.4.13). Catalysed by phosphoribosylamine---glycine ligase: purD (A4G23_02636).
Step 3: 5'-Phosphoribosylglycinamide => 5'-Phosphoribosyl-N-formylglycinamide. 10-Formyltetrahydrofolate + 5'-Phosphoribosylglycinamide <=> Tetrahydrofolate + 5'-Phosphoribosyl-N-formylglycinamide (R04325, EC 2.1.2.2). Catalysed by phosphoribosylglycinamide formyltransferase 1: purN (A4G23_03488).
Step 4: 5'-Phosphoribosyl-N-formylglycinamide => 2-(Formamido)-N1-(5'-phosphoribosyl)acetamidine. ATP + 5'-Phosphoribosyl-N-formylglycinamide + L-Glutamine + H2O <=> ADP + Orthophosphate + 2-(Formamido)-N1-(5'-phosphoribosyl)acetamidine + L-Glutamate (R04463, EC 6.3.5.3). Catalysed by phosphoribosylformylglycinamidine synthase subunit PurS: A4G23_02625; phosphoribosylformylglycinamidine synthase subunit PurQ / glutaminase: purQ (A4G23_02624); phosphoribosylformylglycinamidine synthase subunit PurL: purL (A4G23_02623).
Step 5: 2-(Formamido)-N1-(5'-phosphoribosyl)acetamidine => Aminoimidazole ribotide. ATP + 2-(Formamido)-N1-(5'-phosphoribosyl)acetamidine <=> ADP + Orthophosphate + Aminoimidazole ribotide (R04208, EC 6.3.3.1). Catalysed by phosphoribosylformylglycinamidine cyclo-ligase: purM (A4G23_02619).
Step 6: Aminoimidazole ribotide => 5-Carboxyamino-1-(5-phospho-D-ribosyl)imidazole. ATP + Aminoimidazole ribotide + HCO3- <=> ADP + Orthophosphate + 5-Carboxyamino-1-(5-phospho-D-ribosyl)imidazole (R07404, EC 6.3.4.18). Catalysed by 5-(carboxyamino)imidazole ribonucleotide synthase: purK (A4G23_02062).
Step 7: 5-Carboxyamino-1-(5-phospho-D-ribosyl)imidazole <=> 1-(5-Phospho-D-ribosyl)-5-amino-4-imidazolecarboxylate (R07405, EC 5.4.99.18). Catalysed by 5-(carboxyamino)imidazole ribonucleotide mutase: purE (A4G23_02061).
Step 8: 1-(5-Phospho-D-ribosyl)-5-amino-4-imidazolecarboxylate <=> 1-(5'-Phosphoribosyl)-5-amino-4-(N-succinocarboxamide)-imidazole. ATP + 1-(5-Phospho-D-ribosyl)-5-amino-4-imidazolecarboxylate + L-Aspartate <=> ADP + Orthophosphate + 1-(5'-Phosphoribosyl)-5-amino-4-(N-succinocarboxamide)-imidazole (R04591, EC 6.3.2.6). Catalysed by phosphoribosylaminoimidazole-succinocarboxamide synthase: purC (A4G23_02633).
Step 9: 1-(5'-Phosphoribosyl)-5-amino-4-(N-succinocarboxamide)-imidazole <=> 1-(5'-Phosphoribosyl)-5-amino-4-imidazolecarboxamide. 1-(5'-Phosphoribosyl)-5-amino-4-(N-succinocarboxamide)-imidazole <=> Fumarate + 1-(5'-Phosphoribosyl)-5-amino-4-imidazolecarboxamide (R04559, EC 4.3.2.2). Catalysed by adenylosuccinate lyase: purB (A4G23_00566).
Step 10: 1-(5'-Phosphoribosyl)-5-amino-4-imidazolecarboxamide => 1-(5'-Phosphoribosyl)-5-formamido-4-imidazolecarboxamide. 10-Formyltetrahydrofolate + 1-(5'-Phosphoribosyl)-5-amino-4-imidazolecarboxamide <=> Tetrahydrofolate + 1-(5'-Phosphoribosyl)-5-formamido-4-imidazolecarboxamide (R04560, EC 2.1.2.3). Catalysed by phosphoribosylaminoimidazolecarboxamide formyltransferase / IMP cyclohydrolase: purH (A4G23_03489).
Step 11: 1-(5'-Phosphoribosyl)-5-formamido-4-imidazolecarboxamide <=> IMP. IMP + H2O <=> 1-(5'-Phosphoribosyl)-5-formamido-4-imidazolecarboxamide (R01127, EC 3.5.4.10). Catalysed by phosphoribosylaminoimidazolecarboxamide formyltransferase / IMP cyclohydrolase: purH.

Adenine ribonucleotide degradation, AMP => Urate (module M00958, complete in this genome):
Step 1: AMP => IMP. Reaction R00181. No gene is listed for this step.
Step 2: IMP => Inosine. IMP + H2O <=> Inosine + Orthophosphate (R01126, EC 3.1.3.5). Catalysed by 5'-nucleotidase: yhcR (A4G23_02539); 5'-nucleotidase: nagD (A4G23_01897).
Step 3: From the substrate of step 1: AMP => Adenosine. AMP + H2O <=> Adenosine + Orthophosphate (R00183, EC 3.1.3.5). Catalysed by 5'-nucleotidase: yhcR; 5'-nucleotidase: nagD.
Step 4: Adenosine => Inosine. Adenosine + H2O <=> Inosine + Ammonia (R01560, EC 3.5.4.4). Catalysed by adenosine deaminase: add2_1 (A4G23_03311), A4G23_03575, A4G23_04934; purine-nucleoside/S-methyl-5'-thioadenosine phosphorylase / adenosine deaminase: yfiH (A4G23_01270).
Step 5: Inosine <=> Hypoxanthine. Inosine + Orthophosphate <=> Hypoxanthine + alpha-D-Ribose 1-phosphate (R01863, EC 2.4.2.1). Catalysed by purine-nucleoside phosphorylase: punA (A4G23_03604); purine-nucleoside/S-methyl-5'-thioadenosine phosphorylase / adenosine deaminase: yfiH.
Step 6: Hypoxanthine => Xanthine. Hypoxanthine + NAD+ + H2O <=> Xanthine + NADH + H+ (R01768, EC 1.17.1.4). Catalysed by xanthine dehydrogenase YagR molybdenum-binding subunit: xdhA (A4G23_04759); xanthine dehydrogenase YagS FAD-binding subunit: hcrB (A4G23_04758); xanthine dehydrogenase YagT iron-sulfur-binding subunit: cutS (A4G23_04757).
Step 7: Xanthine => Urate. Xanthine + NAD+ + H2O <=> Urate + NADH + H+ (R02103, EC 1.17.1.4). Catalysed by xanthine dehydrogenase YagR molybdenum-binding subunit: xdhA; xanthine dehydrogenase YagS FAD-binding subunit: hcrB; xanthine dehydrogenase YagT iron-sulfur-binding subunit: cutS.

Guanine ribonucleotide biosynthesis, IMP => GDP,GTP (module M00050, complete in this genome):
Step 1: IMP => Xanthosine 5'-phosphate. IMP + NAD+ + H2O <=> Xanthosine 5'-phosphate + NADH + H+ (R01130, EC 1.1.1.205). Catalysed by IMP dehydrogenase: guaB_2 (A4G23_03443), A4G23_03444.
Step 2: Xanthosine 5'-phosphate => GMP. ATP + Xanthosine 5'-phosphate + Ammonia <=> AMP + Diphosphate + GMP (R01230, EC 6.3.5.2). Catalysed by GMP synthase (glutamine-hydrolysing): guaA (A4G23_03461). Alternatively: ATP + Xanthosine 5'-phosphate + L-Glutamine + H2O <=> AMP + Diphosphate + GMP + L-Glutamate (R01231, EC 6.3.5.2). Catalysed by GMP synthase (glutamine-hydrolysing): guaA.
Step 3: GMP <=> GDP. ATP + GMP <=> ADP + GDP (R00332, EC 2.7.4.8). Catalysed by guanylate kinase: gmk (A4G23_00723).
Step 4: GDP <=> GTP. ATP + GDP <=> ADP + GTP (R00330, EC 2.7.4.6). Catalysed by nucleoside-diphosphate kinase: ndkA (A4G23_01690).

Adenine ribonucleotide biosynthesis, IMP => ADP,ATP (module M00049, complete in this genome):
Step 1: IMP => N6-(1,2-Dicarboxyethyl)-AMP. GTP + IMP + L-Aspartate <=> GDP + Orthophosphate + N6-(1,2-Dicarboxyethyl)-AMP (R01135, EC 6.3.4.4). Catalysed by adenylosuccinate synthase: purA (A4G23_02966).
Step 2: N6-(1,2-Dicarboxyethyl)-AMP => AMP. N6-(1,2-Dicarboxyethyl)-AMP <=> Fumarate + AMP (R01083, EC 4.3.2.2). Catalysed by adenylosuccinate lyase: purB.
Step 3: AMP <=> ADP. ATP + AMP <=> 2 ADP (R00127, EC 2.7.4.3). Catalysed by adenylate kinase: adk (A4G23_03389).
Step 4: ADP <=> ATP. ATP + NDP <=> ADP + Nucleoside triphosphate (R00331, EC 2.7.4.6). Catalysed by nucleoside-diphosphate kinase: ndkA.

Deoxyribonucleotide biosynthesis, ADP/GDP/CDP/UDP => dATP/dGTP/dCTP/dUTP (module M00053, complete in this genome):
Step 1: ADP => dADP. dADP + Thioredoxin disulfide + H2O <=> Thioredoxin + ADP (R02017, EC 1.17.4.1). Catalysed by ribonucleoside-diphosphate reductase alpha chain: nrdZ (A4G23_03842), nrdJ (A4G23_04312); ribonucleoside-diphosphate reductase beta chain: nrdB (A4G23_03841).
Step 2: dADP <=> dATP. ATP + dADP <=> ADP + dATP (R01137, EC 2.7.4.6). Catalysed by nucleoside-diphosphate kinase: ndkA.
Step 3: New starting compound: GDP => dGDP. dGDP + Thioredoxin disulfide + H2O <=> GDP + Thioredoxin (R02019, EC 1.17.4.1). Catalysed by ribonucleoside-diphosphate reductase alpha chain: nrdZ, nrdJ; ribonucleoside-diphosphate reductase beta chain: nrdB.
Step 4: dGDP <=> dGTP. ATP + dGDP <=> ADP + dGTP (R01857, EC 2.7.4.6). Catalysed by nucleoside-diphosphate kinase: ndkA.
Step 5: New starting compound: CDP => dCDP. dCDP + Thioredoxin disulfide + H2O <=> Thioredoxin + CDP (R02024, EC 1.17.4.1). Catalysed by ribonucleoside-diphosphate reductase alpha chain: nrdZ, nrdJ; ribonucleoside-diphosphate reductase beta chain: nrdB.
Step 6: dCDP => dCTP. ATP + dCDP <=> ADP + dCTP (R02326, EC 2.7.4.6). Catalysed by nucleoside-diphosphate kinase: ndkA.
Step 7: New starting compound: UDP => dUDP. dUDP + Thioredoxin disulfide + H2O <=> Thioredoxin + UDP (R02018, EC 1.17.4.1). Catalysed by ribonucleoside-diphosphate reductase alpha chain: nrdZ, nrdJ; ribonucleoside-diphosphate reductase beta chain: nrdB.
Step 8: dUDP => dUTP. ATP + dUDP <=> ADP + dUTP (R02331, EC 2.7.4.6). Catalysed by nucleoside-diphosphate kinase: ndkA.

Guanine ribonucleotide degradation, GMP => Urate (module M00959, partly present):
Step 1: GMP => Guanosine. GMP + H2O <=> Guanosine + Orthophosphate (R01227, EC 3.1.3.5). Catalysed by 5'-nucleotidase: yhcR; 5'-nucleotidase: nagD.
Step 2: Guanosine <=> Guanine. Guanosine + Orthophosphate <=> Guanine + alpha-D-Ribose 1-phosphate (R02147, EC 2.4.2.1). Catalysed by purine-nucleoside phosphorylase: punA; purine-nucleoside/S-methyl-5'-thioadenosine phosphorylase / adenosine deaminase: yfiH.
Step 3: Guanine => Xanthine. Reaction R01676. No gene is listed for this step.
Step 4: Xanthine => Urate. Reaction R02103 (xdhA, hcrB, cutS), as in step 7 of module M00958.

Further reactions:
5-Hydroxy-2-oxo-4-ureido-2,5-dihydro-1H-imidazole-5-carboxylate => (S)-Allantoin. 5-Hydroxy-2-oxo-4-ureido-2,5-dihydro-1H-imidazole-5-carboxylate <=> (S)-Allantoin + CO2 (R06604, EC 4.1.1.97). Catalysed by 2-oxo-4-hydroxy-4-carboxy-5-ureidoimidazoline decarboxylase: A4G23_03524.
D-Ribose 5-phosphate => 5-Phospho-alpha-D-ribose 1-diphosphate. ATP + D-Ribose 5-phosphate <=> AMP + 5-Phospho-alpha-D-ribose 1-diphosphate (R01049, EC 2.7.6.1). Catalysed by ribose-phosphate pyrophosphokinase: prs_1 (A4G23_02152), prs_2 (A4G23_04737).
1-(5'-Phosphoribosyl)-5-amino-4-imidazolecarboxamide <=> 5-Amino-4-imidazolecarboxyamide. 1-(5'-Phosphoribosyl)-5-amino-4-imidazolecarboxamide + Diphosphate <=> 5-Amino-4-imidazolecarboxyamide + 5-Phospho-alpha-D-ribose 1-diphosphate (R04378, EC 2.4.2.7). Catalysed by adenine phosphoribosyltransferase: apt (A4G23_00758).
Adenine => Hypoxanthine. Adenine + H2O <=> Hypoxanthine + Ammonia (R01244, EC 3.5.4.2). Catalysed by adenine deaminase: A4G23_01613.
Hypoxanthine => IMP. IMP + Diphosphate <=> Hypoxanthine + 5-Phospho-alpha-D-ribose 1-diphosphate (R01132, EC 2.4.2.8). Catalysed by hypoxanthine phosphoribosyltransferase: hpt (A4G23_03100).
Adenine <=> Deoxyadenosine. Deoxyadenosine + Orthophosphate <=> Adenine + 2-Deoxy-D-ribose 1-phosphate (R02557, EC 2.4.2.1). Catalysed by purine-nucleoside phosphorylase: punA.
dAMP <=> dADP. ATP + dAMP <=> ADP + dADP (R01547, EC 2.7.4.3). Catalysed by adenylate kinase: adk.
dAMP <=> Deoxyadenosine. dAMP + H2O <=> Deoxyadenosine + Orthophosphate (R02088, EC 3.1.3.5). Catalysed by 5'-nucleotidase: yhcR; 5'-nucleotidase: nagD.
Deoxyadenosine => Deoxyinosine. Deoxyadenosine + H2O <=> Deoxyinosine + Ammonia (R02556, EC 3.5.4.4). Catalysed by adenosine deaminase: add2_1, A4G23_03575, A4G23_04934.
Deoxyinosine <=> Hypoxanthine. Deoxyinosine + Orthophosphate <=> Hypoxanthine + 2-Deoxy-D-ribose 1-phosphate (R02748, EC 2.4.2.1). Catalysed by purine-nucleoside phosphorylase: punA.
AMP <=> Adenine. AMP + Diphosphate <=> Adenine + 5-Phospho-alpha-D-ribose 1-diphosphate (R00190, EC 2.4.2.7). Catalysed by adenine phosphoribosyltransferase: apt.
Inosine => Hypoxanthine. Inosine + H2O <=> Hypoxanthine + D-Ribose (R01770, EC 3.2.2.2). Catalysed by inosine/uridine nucleosidase: rihA (A4G23_05308).
Adenosine <=> Adenine. Adenosine + Orthophosphate <=> Adenine + alpha-D-Ribose 1-phosphate (R01561, EC 2.4.2.1). Catalysed by purine-nucleoside phosphorylase: punA; purine-nucleoside/S-methyl-5'-thioadenosine phosphorylase / adenosine deaminase: yfiH.
Xanthine => Xanthosine 5'-phosphate. Xanthosine 5'-phosphate + Diphosphate <=> Xanthine + 5-Phospho-alpha-D-ribose 1-diphosphate (R02142, EC 2.4.2.8). Catalysed by hypoxanthine phosphoribosyltransferase: hpt.
Xanthosine 5'-phosphate => Xanthosine. Xanthosine 5'-phosphate + H2O <=> Xanthosine + Orthophosphate (R02719, EC 3.1.3.5). Catalysed by 5'-nucleotidase: yhcR; 5'-nucleotidase: nagD.
Xanthosine <=> Xanthine. Xanthosine + Orthophosphate <=> Xanthine + alpha-D-Ribose 1-phosphate (R02297, EC 2.4.2.1). Catalysed by purine-nucleoside phosphorylase: punA.
Urea => HCO3- + Ammonia. Urea + 2 H2O <=> HCO3- + 2 Ammonia (R13420, EC 3.5.1.5). Catalysed by urease subunit alpha: ureC (A4G23_04086); urease subunit gamma/beta: ureA (A4G23_04085).
ADP => P1,P4-Bis(5'-adenosyl)tetraphosphate. ADP + ATP <=> Orthophosphate + P1,P4-Bis(5'-adenosyl)tetraphosphate (R00126, EC 2.7.7.53). Catalysed by ATP adenylyltransferase: A4G23_00775.
ATP => 3',5'-Cyclic AMP. ATP <=> 3',5'-Cyclic AMP + Diphosphate (R00089, EC 4.6.1.1). Catalysed by adenylate cyclase: A4G23_03619.
GMP => IMP. IMP + Ammonia + NADP+ <=> GMP + NADPH + H+ (R01134, EC 1.7.1.7). Catalysed by GMP reductase: guaB_1 (A4G23_00713).
Guanine => GMP. GMP + Diphosphate <=> Guanine + 5-Phospho-alpha-D-ribose 1-diphosphate (R01229, EC 2.4.2.8). Catalysed by hypoxanthine phosphoribosyltransferase: hpt.
dGTP => dGMP. dGTP + H2O <=> dGMP + Diphosphate (R01855, EC 3.6.1.-). Catalysed by XTP/dITP diphosphohydrolase: rdgB (A4G23_01920).
dGMP <=> Deoxyguanosine. dGMP + H2O <=> Deoxyguanosine + Orthophosphate (R01968, EC 3.1.3.5). Catalysed by 5'-nucleotidase: yhcR; 5'-nucleotidase: nagD.
dGMP <=> dGDP. ATP + dGMP <=> ADP + dGDP (R02090, EC 2.7.4.8). Catalysed by guanylate kinase: gmk.
N6-Succino-2-amino-2'-deoxyadenylate => dZMP. N6-Succino-2-amino-2'-deoxyadenylate <=> dZMP + Fumarate (R12851, EC 4.3.2.2). Catalysed by adenylosuccinate lyase: purB.
dZMP => dZDP. dZMP + ATP <=> dZDP + ADP (R12852, EC 2.7.4.8). Catalysed by guanylate kinase: gmk.
dZDP => dZTP. dZDP + ATP <=> dZTP + ADP (R12853, EC 2.7.4.6). Catalysed by nucleoside-diphosphate kinase: ndkA.
Deoxyguanosine <=> Guanine. Deoxyguanosine + Orthophosphate <=> Guanine + 2-Deoxy-D-ribose 1-phosphate (R01969, EC 2.4.2.1). Catalysed by purine-nucleoside phosphorylase: punA.
dGTP => Deoxyguanosine. dGTP + H2O <=> Deoxyguanosine + Triphosphate (R01856, EC 3.1.5.1). Catalysed by dGTPase: dgt (A4G23_01570).
GTP => Guanosine 3'-diphosphate 5'-triphosphate. ATP + GTP <=> AMP + Guanosine 3'-diphosphate 5'-triphosphate (R00429, EC 2.7.6.5). Catalysed by GTP diphosphokinase / guanosine-3',5'-bis(diphosphate) 3'-diphosphatase: relA_1 (A4G23_00756), relA_2 (A4G23_04305).
Guanosine 3'-diphosphate 5'-triphosphate <=> Guanosine 3',5'-bis(diphosphate). Guanosine 3'-diphosphate 5'-triphosphate + H2O <=> Guanosine 3',5'-bis(diphosphate) + Orthophosphate (R03409, EC 3.6.1.11, 3.6.1.40). Catalysed by exopolyphosphatase / guanosine-5'-triphosphate,3'-diphosphate pyrophosphatase: gppA_1 (A4G23_02116), gppA_2 (A4G23_03147).
Guanosine 3',5'-bis(diphosphate) <=> GDP. Guanosine 3',5'-bis(diphosphate) + H2O <=> GDP + Diphosphate (R00336, EC 3.1.7.2). Catalysed by GTP diphosphokinase / guanosine-3',5'-bis(diphosphate) 3'-diphosphatase: relA_1, relA_2.
GTP => 3',5'-Cyclic GMP. GTP <=> 3',5'-Cyclic GMP + Diphosphate (R00434, EC 4.6.1.1). Catalysed by adenylate cyclase: A4G23_03619.
IDP <=> ITP. ATP + IDP <=> ADP + ITP (R00722, EC 2.7.4.6). Catalysed by nucleoside-diphosphate kinase: ndkA.
ITP => IMP. ITP + H2O <=> IMP + Diphosphate (R00720, EC 3.6.1.66). Catalysed by XTP/dITP diphosphohydrolase: rdgB.
XTP => Xanthosine 5'-phosphate. XTP + H2O <=> Xanthosine 5'-phosphate + Diphosphate (R02720, EC 3.6.1.66). Catalysed by XTP/dITP diphosphohydrolase: rdgB.
dIDP <=> dITP. ATP + dIDP <=> ADP + dITP (R03530, EC 2.7.4.6). Catalysed by nucleoside-diphosphate kinase: ndkA.
dITP => 2'-Deoxyinosine 5'-phosphate. dITP + H2O <=> 2'-Deoxyinosine 5'-phosphate + Diphosphate (R03531, EC 3.6.1.66). Catalysed by XTP/dITP diphosphohydrolase: rdgB.
Sulfate => Adenylyl sulfate. ATP + Sulfate <=> Diphosphate + Adenylyl sulfate (R00529, EC 2.7.7.4). Catalysed by sulfate adenylyltransferase subunit 1: cysNC (A4G23_04691); sulfate adenylyltransferase subunit 2: cysD (A4G23_04692).
Adenylyl sulfate => 3'-Phosphoadenylyl sulfate. ATP + Adenylyl sulfate <=> ADP + 3'-Phosphoadenylyl sulfate (R00509, EC 2.7.1.25). Catalysed by adenylylsulfate kinase: sat_cysC (A4G23_04693).
Adenylyl sulfate => P1,P4-Bis(5'-adenosyl)tetraphosphate. Adenylyl sulfate + ATP <=> Sulfate + P1,P4-Bis(5'-adenosyl)tetraphosphate (R01618, EC 2.7.7.53). Catalysed by ATP adenylyltransferase: A4G23_00775.

Compounds on the reference map, across all species:
ATP; ADP; CO2; Ammonia; AMP; GDP; Glycine; DNA; GTP; RNA; Glyoxylate; 3'-Phosphoadenylyl sulfate; Adenosine 3',5'-bisphosphate; Sulfate; L-Glutamine; ITP; Urea; IDP; D-Ribose 5-phosphate; 5-Phospho-alpha-D-ribose 1-diphosphate; IMP; dATP; GMP; Adenine; Carbamoyl phosphate; dADP; Oxalate; Adenosine; Adenylyl sulfate; Guanine; Hypoxanthine; dGTP; HCO3-; Inosine; ADP-ribose; Deoxyguanosine; dAMP; dGDP; dGMP; Urate; Xanthine; Guanosine; Allantoate; Deoxyadenosine; 3',5'-Cyclic AMP; (S)-Ureidoglycolate; alpha-D-Ribose 1-phosphate; Xanthosine 5'-phosphate; XTP; Oxalureate; 3',5'-Cyclic GMP; Guanosine 3',5'-bis(diphosphate); P1,P4-Bis(5'-adenosyl)tetraphosphate; P1,P4-Bis(5'-guanosyl) tetraphosphate; dIDP; dITP; 3'-AMP; Oxamate; Xanthosine; (S)-Ureidoglycine; (R)(-)-Allantoin; (S)-Allantoin; 2',3'-Cyclic AMP; N-Formiminoglycine; 5-Phosphoribosylamine; Aminoimidazole ribotide; Adenosine tetraphosphate; Inosine 5'-tetraphosphate; N6-(1,2-Dicarboxyethyl)-AMP; 5'-Phosphoribosylglycinamide; 5-Amino-4-imidazolecarboxyamide; 5'-Phosphoribosyl-N-formylglycinamide; P1,P4-Bis(5'-xanthosyl) tetraphosphate; Guanosine 3'-diphosphate 5'-triphosphate; 2-(Formamido)-N1-(5'-phosphoribosyl)acetamidine; 1-(5'-Phosphoribosyl)-5-amino-4-imidazolecarboxamide; 1-(5'-Phosphoribosyl)-5-formamido-4-imidazolecarboxamide; 1-(5-Phospho-D-ribosyl)-5-amino-4-imidazolecarboxylate; 1-(5'-Phosphoribosyl)-5-amino-4-(N-succinocarboxamide)-imidazole; 5-Aminoimidazole; Deoxyinosine; Urate-3-ribonucleoside; 5-Ureido-4-imidazole carboxylate; 5-Amino-4-imidazole carboxylate; Acetyl adenylate; Guanosine 3'-phosphate; 2',3'-Cyclic GMP; Imidazolone; 2'-Deoxyinosine 5'-phosphate; P1,P3-Bis(5'-adenosyl) triphosphate; 5'-Benzoylphosphoadenosine; 5'-Butyrylphosphoinosine; 5-Hydroxyisourate; 5-Hydroxy-2-oxo-4-ureido-2,5-dihydro-1H-imidazole-5-carboxylate; 5-Carboxyamino-1-(5-phospho-D-ribosyl)imidazole; N6-Succino-2-amino-2'-deoxyadenylate; dZMP; dZDP; dZTP; 8-Hydroxyadenine; 2,8-Dihydroxyadenine

Modules complete in this genome:
De novo purine biosynthesis, PRPP + glutamine => IMP (M00048)
Adenine ribonucleotide biosynthesis, IMP => ADP,ATP (M00049)
Guanine ribonucleotide biosynthesis, IMP => GDP,GTP (M00050)
Deoxyribonucleotide biosynthesis, ADP/GDP/CDP/UDP => dATP/dGTP/dCTP/dUTP (M00053)
PRPP biosynthesis, ribose-5P => PRPP (M00005)
Adenine ribonucleotide degradation, AMP => Urate (M00958)

Related pathways:
Pentose phosphate pathway; Arginine biosynthesis; Alanine, aspartate and glutamate metabolism; Glycine, serine and threonine metabolism; Histidine metabolism; Glyoxylate and dicarboxylate metabolism; Thiamine metabolism; Riboflavin metabolism; Folate biosynthesis
